Cell wall organisation > hemicellulose > xylan > modification and degradation
Tarenaya hassleriana, MapMan bin assignment (PLAZA 5.0)

Identifier: 21.2.2.2
Parent bin: Cell wall organisation > hemicellulose > xylan
Child terms with annotated genes: Cell wall organisation > hemicellulose > xylan > modification and degradation > O-acetyltransferase (RWA) (4); Cell wall organisation > hemicellulose > xylan > modification and degradation > xylan O-acetyltransferase (XOAT) (10); Cell wall organisation > hemicellulose > xylan > modification and degradation > glucuronoxylan 4-O-methyltransferase (3); Cell wall organisation > hemicellulose > xylan > modification and degradation > endo-beta-1,4-xylanase (3)

Cell wall organisation > hemicellulose > xylan > modification and degradation > O-acetyltransferase (RWA) (4):
THA.LOC104806119 THA.LOC104814284 THA.LOC104818874 THA.LOC104820639

Cell wall organisation > hemicellulose > xylan > modification and degradation > xylan O-acetyltransferase (XOAT) (10):
THA.LOC104810106, THA.LOC104810108, THA.LOC104816532, THA.LOC104823291, THA.LOC104823295, THA.LOC104823302, THA.LOC104823369, THA.LOC104824321, THA.LOC104824342, THA.LOC104827460

Cell wall organisation > hemicellulose > xylan > modification and degradation > glucuronoxylan 4-O-methyltransferase (3):
- THA.LOC104813370
- THA.LOC104815885
- THA.LOC104816829

Cell wall organisation > hemicellulose > xylan > modification and degradation > endo-beta-1,4-xylanase (3):
THA.LOC104806955, THA.LOC104816770, THA.LOC104816773
